Isoleucine, leucine, valine biosynthesis in Ancylobacter pratisalsi DSM 102029

Genome GCF_010669125.1 (Alphaproteobacteria); 10 of 11 orthologous groups present.

- IlvA, Threonine deaminase (COG1171; EC 4.3.1.19): G3A50_RS00215 (WP_163073246.1, 323 aa), G3A50_RS18070 (WP_163076540.1, 329 aa), G3A50_RS20905 (WP_163077032.1, 408 aa)
  L-threonine = 2-oxobutanoate + NH4(+)
- IlvB, Acetolactate synthase large subunit (COG0028; EC 2.2.1.6): G3A50_RS00035 (WP_163073215.1, 576 aa), G3A50_RS06040 (WP_163074415.1, 580 aa), G3A50_RS11195 (WP_163075354.1, 586 aa), G3A50_RS15770 (WP_163076149.1, 564 aa)
  2 pyruvate + H(+) = (2S)-2-acetolactate + CO2
- IlvH, Acetolactate synthase small subunit (COG0440; EC 2.2.1.6): G3A50_RS11190 (WP_163075353.1, 171 aa)
  2 pyruvate + H(+) = (2S)-2-acetolactate + CO2
- IlvC, Ketol-acid reductoisomerase (COG0059; EC 1.1.1.86): G3A50_RS11180 (WP_163075351.1, 339 aa)
  (1) (2R)-2,3-dihydroxy-3-methylbutanoate + NADP(+) = (2S)-2-acetolactate + NADPH + H(+). (2) (2R,3R)-2,3-dihydroxy-3-methylpentanoate + NADP(+) = (S)-2-ethyl-2-hydroxy-3-oxobutanoate + NADPH + H(+)
- IlvD, Dihydroxyacid dehydratase (COG0129; EC 4.2.1.9): G3A50_RS02580 (WP_163073798.1, 610 aa), G3A50_RS10645 (WP_163075263.1, 614 aa), G3A50_RS11610 (WP_163075429.1, 601 aa), G3A50_RS11635 (WP_163075431.1, 582 aa), G3A50_RS19360 (WP_163076759.1, 575 aa)
  (2R)-2,3-dihydroxy-3-methylbutanoate = 3-methyl-2-oxobutanoate + H2O
- LeuA, Isopropylmalate synthase (COG0119; EC 2.3.3.13): G3A50_RS04830 (WP_163074202.1, 303 aa), G3A50_RS17950 (WP_163076519.1, 528 aa), G3A50_RS18595 (WP_163076633.1, 316 aa)
  3-methyl-2-oxobutanoate + acetyl-CoA + H2O = (2S)-2-isopropylmalate + CoA + H(+)
- LeuC, 3-isopropylmalate dehydratase large subunit (COG0065; EC 4.2.1.33): G3A50_RS05545 (WP_163074328.1, 473 aa), G3A50_RS21940 (WP_163078183.1, 420 aa)
  (2R,3S)-3-isopropylmalate = (2S)-2-isopropylmalate
- LeuD, 3-isopropylmalate dehydratase small subunit (COG0066; EC 4.2.1.33): G3A50_RS05530 (WP_163074325.1, 201 aa), G3A50_RS21945 (WP_163078186.1, 165 aa)
  (2R,3S)-3-isopropylmalate = (2S)-2-isopropylmalate
- IlvE, Branched-chain amino acid aminotransferase (COG0115; EC 2.6.1.42): G3A50_RS02490 (WP_163073782.1, 313 aa), G3A50_RS02845 (WP_163073847.1, 295 aa), G3A50_RS16110 (WP_163076207.1, 286 aa), G3A50_RS17960 (WP_163076520.1, 269 aa), G3A50_RS19930 (WP_163076865.1, 285 aa)
  L-leucine + 2-oxoglutarate = 4-methyl-2-oxopentanoate + L-glutamate
- AspB, Alanine aminotransferase (COG0436; EC 2.6.1.2): G3A50_RS01115 (WP_163073396.1, 405 aa), G3A50_RS01265 (WP_210255196.1, 399 aa), G3A50_RS01990 (WP_163073623.1, 400 aa), G3A50_RS05990 (WP_163074405.1, 401 aa), G3A50_RS07600 (WP_163074680.1, 406 aa), G3A50_RS10575 (WP_246252334.1, 400 aa), G3A50_RS12780 (WP_163075633.1, 402 aa)
  L-alanine + 2-oxoglutarate = pyruvate + L-glutamate
Not found in this genome: TyrB (COG1448)
